Glycerol degradation via glycerol kinase pathway in Streptomyces benahoarensis

Class: Polyol metabolism. Proteins placed by automatic annotation (unreviewed entries).

Sub-pathway: sn-glycerol 3-phosphate from glycerol
Step 1 of 1: glycerol kinase (EC 2.7.1.30). Genes: glpK (FNZ23_02805, A0A553ZQE2)
  glycerol + ATP = sn-glycerol 3-phosphate + ADP + H(+) [RHEA:21644]
